Pathway: Mannose type O-glycan biosynthesis - Dermatophilus congolensis
KEGG pathway dco00515
Organism: Dermatophilus congolensis (Prokaryotes > Bacteria > Actinomycetota > Dermatophilus)
Genes are placed on KEGG's reference pathway by orthology. The organism may not use every step.
Class: Metabolism > Glycan biosynthesis and metabolism

[Reactions]
* Dolichyl phosphate D-mannose + [Protein]-L-serine => (Man)1 (Ser/Thr)1. Dolichyl phosphate D-mannose + [Protein]-L-serine <=> Dolichyl phosphate + G13027 (R07620, EC 2.4.1.109). Catalysed by dolichyl-phosphate-mannose-protein mannosyltransferase: SAMEA4475696_2216.
